One subsystem of EMBL GEMs Mesonia mobilis DSM 19841, a genome-scale metabolic model of Mesonia mobilis DSM 19841: 3 reactions and 3 genes.
The model file names no subsystems; reactions are grouped by the subsystem or pathway that their identifiers have in BiGG, VMH, KEGG or MetaCyc, so a group may be only a fragment of its pathway.

- L-Alanine + H2O + NAD+ -> H+ + NADH + Ammonium + Pyruvate in the cytosol. L-alanine dehydrogenase (EC 1.4.1.1), encoded by ald or IE046_RS03245.
- L-Glutamate 5-semialdehyde + H2O + NAD+ -> L-Glutamate + 2 H+ + NADH in the cytosol. PUTA3 (EC 1.2.1.88), encoded by IE046_RS05120.
- L-Homoserine + O-Phospho-L-serine -> O-Phospho-L-homoserine + L-Serine in the cytosol. Phosphoserine:homoserine phosphotransferase, no gene assigned.

Genes: ald, IE046_RS03245, IE046_RS05120

Subsystem: Amino Acid Metabolism